A KEGG organism pathway
Organism: Mirounga leonina (Southern elephant seal) (Eukaryotes > Animals > Mammals > Carnivora)
Genes are placed on KEGG's reference pathway by orthology. The organism may not use every step.

Interactions and regulation (reference wiring, genes placed by orthology)
CUBN binds AMN.
Cyanocobalamin/Methylcobalamin/Cobamide coenzyme binds the complex of 118026188 [CBLIF] + CUBN.
118026188 [CBLIF] binds Cyanocobalamin/Methylcobalamin/Cobamide coenzyme.
118026188 [CBLIF] dissociates from Cyanocobalamin/Methylcobalamin/Cobamide coenzyme.
Cyanocobalamin/Methylcobalamin/Cobamide coenzyme binds MMACHC.
TCN2 binds Cyanocobalamin/Methylcobalamin/Cobamide coenzyme.
Retinol binds RBP2.

Genes
LRAT (118022220): phosphatidylcholine-retinol O-acyltransferase [K00678; EC 2.3.1.135]
BTD (118003387): biotinidase [K01435; EC 3.5.1.12]
ABCC1 (118021863): multidrug resistance-associated protein 1 isoform X1 [K05665; EC 7.6.2.3]
ABCD4 (118002087): ATP-binding cassette sub-family D member 4 isoform X1 [K05678; EC 7.6.2.8]
APOA1 (118013264): apolipoprotein A-I [K08757]
APOA4 (118013068): apolipoprotein A-IV [K08760]
AWAT2 (118025921): diacylglycerol O-acyltransferase 2-like protein 4 [K11156; EC 2.3.1.75, 2.3.1.76]
SCARB1 (118018382): scavenger receptor class B member 1 isoform X1 [K13885]
PNLIP (118026785): pancreatic triacylglycerol lipase isoform X1 [K14073; EC 3.1.1.3]
SLC5A6 (118007691): sodium-dependent multivitamin transporter isoform X1 [K14386]
APOB (118007500): apolipoprotein B [K14462]
FOLH1B (118013456): putative N-acetylated-alpha-linked acidic dipeptidase [K14592; EC 3.4.17.21]
SLC19A1 (118026940): reduced folate transporter isoform X1 [K14609]
SLC19A3 (118011730): thiamine transporter 2 [K14610]
118011971: thiamine transporter 2-like [K14610]
SLC19A2 (118014504): thiamine transporter 1 isoform X1 [K14610]
SLC23A1 (118016694): solute carrier family 23 member 1 [K14611]
118021121: solute carrier family 23 member 1-like isoform X1 [K14611]
SLC46A1 (118025293): proton-coupled folate transporter [K14613]
118026188: cobalamin binding intrinsic factor-like [K14615]
CUBN (118021531): cubilin [K14616]
LMBRD1 (118001418): LMBR1 domain-containing protein 1 [K14617]
MMACHC (118019481): cyanocobalamin reductase (cyanide-eliminating) / alkylcobalamin dealkylase [K14618; EC 1.16.1.6, 2.5.1.151]
TCN2 (118018654): transcobalamin-2 [K14619]
SLC52A3 (118011126): solute carrier family 52, riboflavin transporter, member 3 [K14620]
PLB1 (118007510): phospholipase B1, membrane-associated [K14621; EC 3.1.1.4, 3.1.1.5]
RBP2 (118004460): retinol binding protein 2 [K14622]
AMN (118002354): protein amnionless [K18259]

The pathway described above: Vitamin digestion and absorption - Mirounga leonina (Southern elephant seal)
KEGG pathway mlx04977
Class: Organismal Systems > Digestive system
